MapMan bin: Vesicle trafficking > post-Golgi trafficking > vesicle tethering > TRAPP-III-complex-specific components > component TRAPPC11
Species: Triticum turgidum
Database: MapMan bin assignment (PLAZA 5.0)
Identifier: 22.3.4.7.2
Parent bin: Vesicle trafficking > post-Golgi trafficking > vesicle tethering > TRAPP-III-complex-specific components

Genes assigned to this bin (2):
- TRITD6Bv1G164340
- TRITD6Av1G175420
